One subsystem of EMBL GEMs Halomonas utahensis P halo, a genome-scale metabolic model of Halomonas utahensis P halo: 3 reactions and 2 genes.
The model file names no subsystems; reactions are grouped by the subsystem or pathway that their identifiers have in BiGG, VMH, KEGG or MetaCyc, so a group may be only a fragment of its pathway.

reaction | equation | compartment | EC | gene rule | PMID
Dihydroneopterin aldolase | Dihydroneopterin => Glycolaldehyde + 2 Amino 4 hydroxy 6 hydroxymethyl 7 8 dihydropteridine | cytosol | - | - | -
Dihydropteroate synthase | 4-Aminobenzoate + 2 Amino 4 hydroxy 6 hydroxymethyl 7 8 dihydropteridine => Dihydropteroate + H2O | cytosol | - | WP_077529453.1 | -
PABB | Chorismate + Ammonium => 4-amino-4-deoxychorismate + H2O | cytosol | 2.6.1.85 | WP_077531253.1 | -

Genes: WP_077529453.1, WP_077531253.1

Subsystem: Folate biosynthesis